Organism: Crenobacter caeni. Proteins placed by automatic annotation (unreviewed entries).

Sub-pathway: (S)-malate from isocitrate
Step 2 of 2: malate synthase (EC 2.3.3.9). Genes: GZH52_02320 (A0A6B2KN22)
  glyoxylate + acetyl-CoA + H2O = (S)-malate + CoA + H(+) [RHEA:18181]

Pathway: glyoxylate cycle (carbohydrate metabolism) in Crenobacter caeni.
